A KEGG organism pathway
Organism: Selenomonas sputigena (Prokaryotes > Bacteria > other Bacillota > Selenomonas)
Projected from a reference pathway through KEGG orthologs, so not all of it need apply to this organism.

Genes:
- Selsp_0842: Exonuclease RNase T and DNA polymerase III [K02342; EC 2.7.7.7]
- Selsp_1252: DNA polymerase III, alpha subunit [K02337; EC 2.7.7.7]
- Selsp_1098: DNA polymerase III, alpha subunit [K03763; EC 2.7.7.7]
- Selsp_2099: DNA polymerase III alpha subunit [K03763; EC 2.7.7.7]
- Selsp_0017: DNA polymerase III, subunits gamma and tau [K02343; EC 2.7.7.7]
- Selsp_1795: AAA ATPase central domain protein [K02341; EC 2.7.7.7]
- Selsp_1180: DNA polymerase III, delta subunit [K02340; EC 2.7.7.7]
- Selsp_0003: DNA polymerase III, beta subunit [K02338; EC 2.7.7.7]
- Selsp_2054: replicative DNA helicase [K02314; EC 5.6.2.3]
- Selsp_1509: DNA primase [K02316; EC 2.7.7.101]
- Selsp_1347: single-strand binding protein [K03111]
- Selsp_2087: single-strand binding protein [K03111]
- Selsp_0615: Ribonuclease H [K03469; EC 3.1.26.4]
- Selsp_0889: Ribonuclease H [K03470; EC 3.1.26.4]
- Selsp_1140: DNA ligase, NAD-dependent [K01972; EC 6.5.1.2]

The pathway described above: DNA replication - Selenomonas sputigena
KEGG pathway ssg03030
Class: Genetic Information Processing > Replication and repair

A complex network of interacting proteins and enzymes is required for DNA replication. Generally, DNA replication follows a multistep enzymatic pathway. At the DNA replication fork, a DNA helicase (DnaB or MCM complex) precedes the DNA synthetic machinery and unwinds the duplex parental DNA in cooperation with the SSB or RPA. On the leading strand, replication occurs continuously in a 5 to 3 direction, whereas on the lagging strand, DNA replication occurs discontinuously by synthesis and joining of short Okazaki fragments. In prokaryotes, the leading strand replication apparatus consists of a DNA polymerase (pol III core), a sliding clamp (beta), and a clamp loader (gamma delta complex). The DNA primase (DnaG) is needed to form RNA primers. Normally, during replication of the lagging-strand DNA template, an RNA primer is removed either by an RNase H or by the 5 to 3 exonuclease activity of DNA pol I, and the DNA ligase joins the Okazaki fragments. In eukaryotes, three DNA polymerases (alpha, delta, and epsilon) have been identified. DNA primase forms a permanent complex with DNA polymerase alpha. PCNA and RFC function as a clamp and a clamp loader. FEN 1 and RNase H1 remove the RNA from the Okazaki fragments and DNA ligase I joins the DNA.
